L-tryptophan biosynthesis in Roseivirga echinicomitans

Class: Amino-acid biosynthesis. Proteins placed by automatic annotation (unreviewed entries).

Sub-pathway: L-tryptophan from chorismate
Step 2 of 5: anthranilate phosphoribosyltransferase (EC 2.4.2.18). Genes: trpD (AWN68_10765, A0A150X359)
  N-(5-phospho-beta-D-ribosyl)anthranilate + diphosphate = 5-phospho-alpha-D-ribose 1-diphosphate + anthranilate [RHEA:11768]
Step 3 of 5: phosphoribosylanthranilate isomerase (EC 5.3.1.24). Genes: trpF (AWN68_10755, A0A150X380)
  N-(5-phospho-beta-D-ribosyl)anthranilate = 1-(2-carboxyphenylamino)-1-deoxy-D-ribulose 5-phosphate [RHEA:21540]
Step 4 of 5: indole-3-glycerol-phosphate synthase (EC 4.1.1.48). Genes: AWN68_10760 (A0A150X361)
  1-(2-carboxyphenylamino)-1-deoxy-D-ribulose 5-phosphate + H(+) = (1S,2R)-1-C-(indol-3-yl)glycerol 3-phosphate + CO2 + H2O [RHEA:23476]
Step 5 of 5: tryptophan synthase (EC 4.2.1.20). Genes: trpA (AWN68_10745, A0A150X347), trpB (AWN68_10750, A0A150X363)
  (1S,2R)-1-C-(indol-3-yl)glycerol 3-phosphate + L-serine = D-glyceraldehyde 3-phosphate + L-tryptophan + H2O [RHEA:10532]

Not placed at a step:
Other members. Genes: AWN68_08885 (A0A150X263)
